CTP biosynthesis via de novo pathway in Sphingomonas piscis

Class: Pyrimidine metabolism. Proteins placed by automatic annotation (unreviewed entries).

Sub-pathway: UDP from UMP (UMPK route)
Step 1 of 1: UMP kinase (EC 2.7.4.22). Genes: pyrH (G7077_00140, A0A6G7YLI4)
  UMP + ATP = UDP + ADP [RHEA:24400]

Sub-pathway: CTP from UDP
Step 2 of 2: CTP synthase (glutamine hydrolyzing) (EC 6.3.4.2). Genes: pyrG (G7077_13520, A0A6G7YSR4)
  UTP + L-glutamine + ATP + H2O = CTP + L-glutamate + ADP + phosphate + 2 H(+) [RHEA:26426]
  L-glutamine + H2O = L-glutamate + NH4(+) [RHEA:15889]
  UTP + NH4(+) + ATP = CTP + ADP + phosphate + 2 H(+) [RHEA:16597]
